MapMan bin: Coenzyme metabolism > tetrahydrofolate metabolism > tetrahydrofolate (THF) interconversions > bifunctional 5,10-methylene-THF dehydrogenase and 5,10-methenyl-THF cyclohydrolase
Species: Lolium perenne
Database: MapMan bin assignment (PLAZA 5.0)
Identifier: 7.5.7.2
Parent bin: Coenzyme metabolism > tetrahydrofolate metabolism > tetrahydrofolate (THF) interconversions

Genes assigned to this bin (3):
- V3.Lp_chr1_0G3794
- V3.Lp_chr5_0G11406
- V3.Lp_chr6_0G1702
